Organism: Danio rerio

Inferred computationally, by protein orthology, from the curated human pathway; names of forms and residue numbers follow that pathway's proteins.

Steps in order:

(1) Cleavage of the signal peptide of Preproghrelin
ghrl(1-116) => ghrl(24-116)
Compartment: endoplasmic reticulum lumen
Catalyst: Signal Peptidase [endoplasmic reticulum membrane], serine-type endopeptidase activity (EC 3.4.21.-)
Where:
  Signal Peptidase = complex of sec11a, SPCS1, SPCS3, SPCS2, SEC11A
Evidence (PubMed): 19280057, 18396350
Next: step 2, step 3

(2) Ghrelin O-acyltransferase decanoylates Proghrelin
DECA + ghrl(24-117) => DecS-GHRL-1(24-117)
Compartment: endoplasmic reticulum lumen
Catalyst: MBOAT4 [endoplasmic reticulum membrane], obsolete O-acyltransferase activity (EC 2.3.1)
Where:
  DECA = decanoate
  DecS-GHRL-1(24-117): with O-decanoyl-L-serine at 26
Evidence (PubMed): 19280057, 19628676, 18396350, 12414809, 18443287
Next: step 4

(3) Ghrelin O-acyltransferase octanoylates Proghrelin
octanoic acid + ghrl(24-117) => O-octanoyl-L-serine-GHRL-1(24-117)
Compartment: endoplasmic reticulum lumen
Catalyst: MBOAT4 [endoplasmic reticulum membrane], obsolete O-acyltransferase activity (EC 2.3.1)
Where:
  O-octanoyl-L-serine-GHRL-1(24-117): with O-octanoyl-L-serine at 26
Evidence (PubMed): 19280057, 19628676, 18396350, 12414809, 18443287
Next: step 4

(4) PCSK1 hydrolyzes acyl Proghrelin to acyl Ghrelin
DecS-GHRL-1(24-117) => ghrl(52-117) + DecS-GHRL-1(24-50)
Compartment: secretory granule lumen
Catalyst: PC1:calcium cofactor, serine-type endopeptidase activity (EC 3.4.21.-)
Where:
  DecS-GHRL-1(24-50): with O-decanoyl-L-serine at 26
  PC1:calcium cofactor = complex of PCSK1, Ca2+
Evidence (PubMed): 19280057, 19628676, 18396350
Next: step 5

(5) Acyl Ghrelin and C-Ghrelin are secreted
ghrl(52-117) [secretory granule lumen] + DecS-GHRL-1(24-50) [secretory granule lumen] => ghrl(52-117) [extracellular region] + DecS-GHRL-1(24-50) [extracellular region]
Positive regulators: IGF1 [extracellular region]
Inhibitors (-): Glc [extracellular region] | Insulin [extracellular region] | lepb [extracellular region] | FAs [extracellular region] | gcgb(53-81) [extracellular region] | GH1 [extracellular region]
Where:
  Glc = D-glucopyranose
  Insulin = complex of 4xHC-INS(90-110), 2xHC-INS(25-54)
  4xHC-INS(90-110): with L-cystine (cross-link) at 95, L-cystine (cross-link) at 109, L-cystine (cross-link) at 96
  2xHC-INS(25-54): with L-cystine (cross-link) at 31, L-cystine (cross-link) at 43
  FAs = fatty acid
Evidence (PubMed): 11089560, 11600536, 19280057, 11756331, 18396350, 17595255, 15126574, 12553549, 12354137, 14599721
Next: step 6

(6) Platelet-activating factor acetylhydrolase (PLA2G7) hydrolyzes acyl Ghrelin
DecS-GHRL-1(24-50) => ghrl(24-50)
Compartment: extracellular region
Catalyst: PLA2G7, hydrolase activity, acting on ester bonds (EC 3.1)
Evidence (PubMed): 19280057, 18396350, 17289852

Genes (13): gcgb, gh1, ghrl, igf1, ins, lepb, mboat4, pcsk1, pla2g7, sec11a, spcs1, spcs2, spcs3

These steps make up the pathway: Synthesis, secretion, and deacylation of Ghrelin
Reactome R-DRE-422085; GO: peptide hormone processing (GO:0016486)

Part of: Peptide hormone metabolism

Evidence (PubMed): 19280057, 18396350